# Solute transport > carrier-mediated transport > maltose transporter (MEX)

Organism: Daucus carota
Source: MapMan bin assignment (PLAZA 5.0)

Genes assigned to this bin (1):
- DCAR_009031

Identifier: 24.2.14
Parent bin: Solute transport > carrier-mediated transport
